One subsystem of EMBL GEMs Tamlana agarivorans JW 26, a genome-scale metabolic model of Tamlana agarivorans JW 26: 23 reactions and 22 genes.
The model file names no subsystems; reactions are grouped by the subsystem or pathway that their identifiers have in BiGG, VMH, KEGG or MetaCyc, so a group may be only a fragment of its pathway.

reaction | equation | compartment | EC | gene rule | PMID
Acetylornithine deacetylase | N2-Acetyl-L-ornithine + H2O → Acetate + Ornithine | cytosol | 3.5.1.16 | WP_067144771.1 | -
Ornithine carbamoyltransferase | Carbamoyl phosphate + Ornithine ⇌ L-Citrulline + H+ + Phosphate | cytosol | 2.1.3.3 | WP_067144773.1 | -
Argininosuccinate synthase | L-Aspartate + ATP + L-Citrulline → AMP + N(omega)-(L-Arginino)succinate + H+ + Diphosphate | cytosol | 6.3.4.5 | WP_067144778.1 | -
Argininosuccinate lyase | N(omega)-(L-Arginino)succinate ⇌ L-Arginine + Fumarate | cytosol | 4.3.2.1 | WP_067144770.1 | -
Arginine decarboxylase | L-Arginine + H+ → Agmatine + CO2 | cytosol | 4.1.1.19 | WP_067147178.1 | -
Agmatinase | Agmatine + H2O → Putrescine + Urea | cytosol | 3.5.3.11 | WP_067147180.1 | -
Putrescine Transaminase | 2-Oxoglutarate + Putrescine → 4-Aminobutanal + L-Glutamate | cytosol | 2.6.1.82 | WP_067145688.1 | -
N-acetylglutamate synthase | Acetyl-CoA + L-Glutamate → N-Acetyl-L-glutamate + Coenzyme A + H+ | cytosol | 2.3.1.1 | - | -
Acetylglutamate kinase | N-Acetyl-L-glutamate + ATP → N-Acetyl-L-glutamyl 5-phosphate + ADP | cytosol | 2.7.2.8 | WP_067144772.1 | -
N-acetyl-g-glutamyl-phosphate reductase | N-Acetyl-L-glutamate 5-semialdehyde + Nicotinamide adenine dinucleotide phosphate + Phosphate ⇌ N-Acetyl-L-glutamyl 5-phosphate + H+ + Nicotinamide adenine dinucleotide phosphate - reduced | cytosol | 1.2.1.38 | WP_067144777.1 | -
Acetylornithine transaminase | N2-Acetyl-L-ornithine + 2-Oxoglutarate ⇌ N-Acetyl-L-glutamate 5-semialdehyde + L-Glutamate | cytosol | 2.6.1.11 | WP_067144776.1 or WP_067145688.1 | -
N-acetylornithine deacetylase | N-Acetyl-L-glutamate 5-semialdehyde + H2O → Acetate + L-Glutamate 5-semialdehyde | cytosol | - | WP_067144771.1 | -
L-glutamate 5-semialdehyde dehydratase (spontaneous) | L-Glutamate 5-semialdehyde → 1-Pyrroline-5-carboxylate + H+ + H2O | cytosol | - | none (spontaneous) | -
1-pyrroline-5-carboxylate dehydrogenase | 1-Pyrroline-5-carboxylate + 2 H2O + Nicotinamide adenine dinucleotide → L-Glutamate + H+ + Nicotinamide adenine dinucleotide - reduced | cytosol | 1.5.1.12 | WP_067144701.1 | -
Glutamate 5-kinase | ATP + L-Glutamate → ADP + L-Glutamate 5-phosphate | cytosol | 2.7.2.11 | WP_067144774.1 or WP_067150658.1 | -
Glutamate-5-semialdehyde dehydrogenase | L-Glutamate 5-phosphate + H+ + Nicotinamide adenine dinucleotide phosphate - reduced → L-Glutamate 5-semialdehyde + Nicotinamide adenine dinucleotide phosphate + Phosphate | cytosol | 1.2.1.41 | WP_067144775.1 | -
Pyrroline-5-carboxylate reductase | 1-Pyrroline-5-carboxylate + 2 H+ + Nicotinamide adenine dinucleotide phosphate - reduced → Nicotinamide adenine dinucleotide phosphate + L-Proline | cytosol | 1.5.1.2 | WP_067150655.1 | -
Proline dehydrogenase | Flavin adenine dinucleotide oxidized + L-Proline → 1-Pyrroline-5-carboxylate + Flavin adenine dinucleotide reduced + H+ | cytosol | 1.5.99.8 | WP_067144701.1 | -
Ornithine transaminase | 2-Oxoglutarate + Ornithine → L-Glutamate + L-Glutamate 5-semialdehyde | cytosol | 2.6.1.13 | WP_067145688.1 or WP_067147803.1 | -
Aminopeptidase (pro-gly) | H2O + L-Prolinylglycine → Glycine + L-Proline | cytosol | - | WP_067148656.1 | -
Carbamoyl-phosphate synthase (glutamine-hydrolysing) | 2 ATP + L-Glutamine + H2O + Bicarbonate → 2 ADP + Carbamoyl phosphate + L-Glutamate + 2 H+ + Phosphate | cytosol | 6.3.5.5 | WP_067147400.1 or WP_067148523.1 or (WP_067147400.1 and WP_067148523.1) | -
Succinate-semialdehyde dehydrogenase (NAD) | H2O + Nicotinamide adenine dinucleotide + Succinic semialdehyde → 2 H+ + Nicotinamide adenine dinucleotide - reduced + Succinate | cytosol | 1.2.1.24 | WP_067146462.1 or WP_067150291.1 | -
Succinate-semialdehyde dehydrogenase (NADP) | H2O + Nicotinamide adenine dinucleotide phosphate + Succinic semialdehyde → 2 H+ + Nicotinamide adenine dinucleotide phosphate - reduced + Succinate | cytosol | 1.2.1.79 | WP_067146462.1 or WP_067146489.1 or WP_067150291.1 | -

Genes: WP_067144772.1, WP_067144771.1, WP_067144776.1, WP_067145688.1, WP_067147180.1, WP_067144777.1, WP_067148656.1, WP_067147178.1, WP_067144770.1, WP_067144778.1, WP_067147400.1, WP_067148523.1, WP_067144775.1, WP_067144774.1, WP_067150658.1, WP_067144773.1, WP_067147803.1, WP_067144701.1, WP_067150655.1, WP_067146462.1, WP_067150291.1, WP_067146489.1

Subsystem: Arginine and proline metabolism